Ethanolamine degradation in Acerihabitans arboris

Class: Amine and polyamine degradation. Proteins placed by automatic annotation (unreviewed entries).

Member: ethanolamine ammonia-lyase (EC 4.3.1.7). Genes: eutB (GRH90_22250, A0A845SKL6), eutC (GRH90_22255, A0A845SSG9)
  ethanolamine = acetaldehyde + NH4(+) [RHEA:15313]
